Organism: Lupinus albus
Source: MapMan bin assignment (PLAZA 5.0)

Component (2):
Lalb_Chr01g0020291 Lalb_Chr03g0036991

Component (5):
Lalb_Chr07g0179911 Lalb_Chr08g0234261 Lalb_Chr11g0072541 Lalb_Chr12g0198771 Lalb_Chr13g0300751

MapMan bin: Protein biosynthesis > translation initiation > mRNA loading > eIF-iso4F unwinding complex
Identifier: 17.4.2.4
Parent bin: Protein biosynthesis > translation initiation > mRNA loading
Child terms with annotated genes: Protein biosynthesis > translation initiation > mRNA loading > eIF-iso4F unwinding complex > component eIF-iso4E (2); Protein biosynthesis > translation initiation > mRNA loading > eIF-iso4F unwinding complex > component eIF-iso4G (5)
